Receptor: ADAM23
Organism: Macaca mulatta

Ligands in cell-cell communication lists:
1. LGI1: listed by ConnectomeDB2025; inferred from the human pair; PMID 18974846
2. LGI2: listed by ConnectomeDB2025; inferred from the human pair; PMID 21829378
3. LGI3: listed by ConnectomeDB2025; inferred from the human pair; PMID 20220021, 22405860, 38194969
4. LGI4: listed by ConnectomeDB2025; inferred from the human pair; PMID 18974846, 20220021